Pentose phosphate pathway in Tigriopus californicus

Class: Carbohydrate degradation. Proteins placed by automatic annotation (unreviewed entries).

Sub-pathway: D-ribose 5-phosphate from D-ribulose 5-phosphate (non-oxidative stage)
Step 1 of 1: ribose-5-phosphate isomerase (EC 5.3.1.6). Genes: TCAL_12291 (A0A553NCQ8)
  aldehydo-D-ribose 5-phosphate = D-ribulose 5-phosphate [RHEA:14657]

Sub-pathway: D-glyceraldehyde 3-phosphate and beta-D-fructose 6-phosphate from D-ribose 5-phosphate and D-xylulose 5-phosphate (non-oxidative stage)
Step 2 of 3: transaldolase (EC 2.2.1.2). Genes: TCAL_06332 (A0A553P9P7)
  D-sedoheptulose 7-phosphate + D-glyceraldehyde 3-phosphate = D-erythrose 4-phosphate + beta-D-fructose 6-phosphate [RHEA:17053]

Sub-pathway: D-ribulose 5-phosphate from D-glucose 6-phosphate (oxidative stage)
Step 1 of 3: glucose-6-phosphate dehydrogenase (NADP(+)) (EC 1.1.1.49); glucose-6-phosphate dehydrogenase [NAD(P)(+)] (EC 1.1.1.363). Genes: TCAL_02648 (A0A553ND86), TCAL_03943 (A0A553P4K0), TCAL_03944 (A0A553P4N3)
  D-glucose 6-phosphate + NADP(+) = 6-phospho-D-glucono-1,5-lactone + NADPH + H(+) [RHEA:15841]
Step 2 of 3: 6-phosphogluconolactonase (EC 3.1.1.31). Genes: TCAL_10986 (A0A553NAX7)
  6-phospho-D-glucono-1,5-lactone + H2O = 6-phospho-D-gluconate + H(+) [RHEA:12556]
Step 3 of 3: phosphogluconate dehydrogenase (NADP(+)-dependent, decarboxylating) (EC 1.1.1.44). Genes: TCAL_03668 (A0A553N6M7)
  6-phospho-D-gluconate + NADP(+) = D-ribulose 5-phosphate + CO2 + NADPH [RHEA:10116]
